Pathway: Fatty acid biosynthesis - Kluyvera intermedia
KEGG pathway kie00061
Organism: Kluyvera intermedia (Prokaryotes > Bacteria > Enterobacteria > Kluyvera)
Projected from a reference pathway through KEGG orthologs, so not all of it need apply to this organism.
Class: Metabolism > Lipid metabolism

[Fatty acid biosynthesis, elongation (module M00083, complete in this genome)]
1) Acetyl-[acyl-carrier protein] + Malonyl-[acyl-carrier protein] => Acetoacetyl-[acp]. Acetyl-[acyl-carrier protein] + Malonyl-[acyl-carrier protein] <=> Acetoacetyl-[acp] + CO2 + Acyl-carrier protein (R04355, EC 2.3.1.179, 2.3.1.41). Catalysed by 3-oxoacyl-[acyl-carrier-protein] synthase I: fabB (NCTC12125_00348), NCTC12125_01961; 3-oxoacyl-[acyl-carrier-protein] synthase II: fabF_4 (NCTC12125_01965), fabF_1 (NCTC12125_01799).
2) Acetoacetyl-[acp] <=> (3R)-3-Hydroxybutanoyl-[acyl-carrier protein]. (3R)-3-Hydroxybutanoyl-[acyl-carrier protein] + NADP+ <=> Acetoacetyl-[acp] + NADPH + H+ (R04533, EC 1.1.1.100). Catalysed by 3-oxoacyl-[acyl-carrier protein] reductase: fabG_5 (NCTC12125_01964), fabG_1 (NCTC12125_01044), fabG_4 (NCTC12125_01802).
3) (3R)-3-Hydroxybutanoyl-[acyl-carrier protein] <=> But-2-enoyl-[acyl-carrier protein]. (3R)-3-Hydroxybutanoyl-[acyl-carrier protein] <=> But-2-enoyl-[acyl-carrier protein] + H2O (R04428, EC 4.2.1.59). Catalysed by 3-hydroxyacyl-[acyl-carrier protein] dehydratase / trans-2-decenoyl-[acyl-carrier protein] isomerase: fabA (NCTC12125_02011); 3-hydroxyacyl-[acyl-carrier-protein] dehydratase: fabZ (NCTC12125_02844).
4) But-2-enoyl-[acyl-carrier protein] <=> Butyryl-[acp]. Butyryl-[acp] + NAD+ <=> But-2-enoyl-[acyl-carrier protein] + NADH + H+ (R04429, EC 1.3.1.9). Catalysed by enoyl-[acyl-carrier protein] reductase I: fabI (NCTC12125_01587); enoyl-[acyl-carrier protein] reductase / trans-2-enoyl-CoA reductase (NAD+): NCTC12125_03625. Alternatively: Butyryl-[acp] + NADP+ <=> But-2-enoyl-[acyl-carrier protein] + NADPH + H+ (R04430, EC 1.3.1.10). Catalysed by enoyl-[acyl-carrier protein] reductase I: fabI.
5) Butyryl-[acp] + Malonyl-[acyl-carrier protein] => 3-Oxohexanoyl-[acp]. Butyryl-[acp] + Malonyl-[acyl-carrier protein] <=> 3-Oxohexanoyl-[acp] + CO2 + Acyl-carrier protein (R04952, EC 2.3.1.179, 2.3.1.41). Catalysed by 3-oxoacyl-[acyl-carrier-protein] synthase I: fabB, NCTC12125_01961; 3-oxoacyl-[acyl-carrier-protein] synthase II: fabF_4, fabF_1.
6) 3-Oxohexanoyl-[acp] <=> (3R)-3-Hydroxyhexanoyl-[acyl-carrier protein]. (3R)-3-Hydroxyhexanoyl-[acyl-carrier protein] + NADP+ <=> 3-Oxohexanoyl-[acp] + NADPH + H+ (R04953, EC 1.1.1.100). Catalysed by 3-oxoacyl-[acyl-carrier protein] reductase: fabG_5, fabG_1, fabG_4.
7) (3R)-3-Hydroxyhexanoyl-[acyl-carrier protein] <=> trans-Hex-2-enoyl-[acp]. (3R)-3-Hydroxyhexanoyl-[acyl-carrier protein] <=> trans-Hex-2-enoyl-[acp] + H2O (R04954, EC 4.2.1.59). Catalysed by 3-hydroxyacyl-[acyl-carrier protein] dehydratase / trans-2-decenoyl-[acyl-carrier protein] isomerase: fabA; 3-hydroxyacyl-[acyl-carrier-protein] dehydratase: fabZ.
8) trans-Hex-2-enoyl-[acp] <=> Hexanoyl-[acp]. Hexanoyl-[acp] + NAD+ <=> trans-Hex-2-enoyl-[acp] + NADH + H+ (R04955, EC 1.3.1.9). Catalysed by enoyl-[acyl-carrier protein] reductase I: fabI; enoyl-[acyl-carrier protein] reductase / trans-2-enoyl-CoA reductase (NAD+): NCTC12125_03625. Alternatively: Hexanoyl-[acp] + NADP+ <=> trans-Hex-2-enoyl-[acp] + NADPH + H+ (R04956, EC 1.3.1.10). Catalysed by enoyl-[acyl-carrier protein] reductase I: fabI.
9) Hexanoyl-[acp] + Malonyl-[acyl-carrier protein] => 3-Oxooctanoyl-[acp]. Hexanoyl-[acp] + Malonyl-[acyl-carrier protein] <=> 3-Oxooctanoyl-[acp] + CO2 + Acyl-carrier protein (R04957, EC 2.3.1.179, 2.3.1.41). Catalysed by 3-oxoacyl-[acyl-carrier-protein] synthase I: fabB, NCTC12125_01961; 3-oxoacyl-[acyl-carrier-protein] synthase II: fabF_4, fabF_1.
10) 3-Oxooctanoyl-[acp] <=> (3R)-3-Hydroxyoctanoyl-[acyl-carrier protein]. (3R)-3-Hydroxyoctanoyl-[acyl-carrier protein] + NADP+ <=> 3-Oxooctanoyl-[acp] + NADPH + H+ (R04536, EC 1.1.1.100). Catalysed by 3-oxoacyl-[acyl-carrier protein] reductase: fabG_5, fabG_1, fabG_4.
11) (3R)-3-Hydroxyoctanoyl-[acyl-carrier protein] <=> trans-Oct-2-enoyl-[acp]. (3R)-3-Hydroxyoctanoyl-[acyl-carrier protein] <=> trans-Oct-2-enoyl-[acp] + H2O (R04537, EC 4.2.1.59). Catalysed by 3-hydroxyacyl-[acyl-carrier protein] dehydratase / trans-2-decenoyl-[acyl-carrier protein] isomerase: fabA; 3-hydroxyacyl-[acyl-carrier-protein] dehydratase: fabZ.
12) trans-Oct-2-enoyl-[acp] <=> Octanoyl-[acp]. Octanoyl-[acp] + NAD+ <=> trans-Oct-2-enoyl-[acp] + NADH + H+ (R04958, EC 1.3.1.9). Catalysed by enoyl-[acyl-carrier protein] reductase I: fabI; enoyl-[acyl-carrier protein] reductase / trans-2-enoyl-CoA reductase (NAD+): NCTC12125_03625. Alternatively: Octanoyl-[acp] + NADP+ <=> trans-Oct-2-enoyl-[acp] + NADPH + H+ (R04959, EC 1.3.1.10). Catalysed by enoyl-[acyl-carrier protein] reductase I: fabI.
13) Octanoyl-[acp] + Malonyl-[acyl-carrier protein] => 3-Oxodecanoyl-[acp]. Octanoyl-[acp] + Malonyl-[acyl-carrier protein] <=> 3-Oxodecanoyl-[acp] + CO2 + Acyl-carrier protein (R04960, EC 2.3.1.179, 2.3.1.41). Catalysed by 3-oxoacyl-[acyl-carrier-protein] synthase I: fabB, NCTC12125_01961; 3-oxoacyl-[acyl-carrier-protein] synthase II: fabF_4, fabF_1.
14) 3-Oxodecanoyl-[acp] <=> (3R)-3-Hydroxydecanoyl-[acyl-carrier protein]. (3R)-3-Hydroxydecanoyl-[acyl-carrier protein] + NADP+ <=> 3-Oxodecanoyl-[acp] + NADPH (R04534, EC 1.1.1.100). Catalysed by 3-oxoacyl-[acyl-carrier protein] reductase: fabG_5, fabG_1, fabG_4.
15) (3R)-3-Hydroxydecanoyl-[acyl-carrier protein] <=> trans-Dec-2-enoyl-[acp]. (3R)-3-Hydroxydecanoyl-[acyl-carrier protein] <=> trans-Dec-2-enoyl-[acp] + H2O (R04535, EC 4.2.1.59). Catalysed by 3-hydroxyacyl-[acyl-carrier protein] dehydratase / trans-2-decenoyl-[acyl-carrier protein] isomerase: fabA; 3-hydroxyacyl-[acyl-carrier-protein] dehydratase: fabZ.
16) trans-Dec-2-enoyl-[acp] <=> Decanoyl-[acp]. Decanoyl-[acp] + NAD+ <=> trans-Dec-2-enoyl-[acp] + NADH + H+ (R04961, EC 1.3.1.9). Catalysed by enoyl-[acyl-carrier protein] reductase I: fabI; enoyl-[acyl-carrier protein] reductase / trans-2-enoyl-CoA reductase (NAD+): NCTC12125_03625. Alternatively: Decanoyl-[acp] + NADP+ <=> trans-Dec-2-enoyl-[acp] + NADPH + H+ (R04962, EC 1.3.1.10). Catalysed by enoyl-[acyl-carrier protein] reductase I: fabI.
17) Decanoyl-[acp] + Malonyl-[acyl-carrier protein] => 3-Oxododecanoyl-[acp]. Decanoyl-[acp] + Malonyl-[acyl-carrier protein] <=> 3-Oxododecanoyl-[acp] + CO2 + Acyl-carrier protein (R04963, EC 2.3.1.179, 2.3.1.41). Catalysed by 3-oxoacyl-[acyl-carrier-protein] synthase I: fabB, NCTC12125_01961; 3-oxoacyl-[acyl-carrier-protein] synthase II: fabF_4, fabF_1.
18) 3-Oxododecanoyl-[acp] <=> (3R)-3-Hydroxydodecanoyl-[acyl-carrier protein]. (3R)-3-Hydroxydodecanoyl-[acyl-carrier protein] + NADP+ <=> 3-Oxododecanoyl-[acp] + NADPH + H+ (R04964, EC 1.1.1.100). Catalysed by 3-oxoacyl-[acyl-carrier protein] reductase: fabG_5, fabG_1, fabG_4.
19) (3R)-3-Hydroxydodecanoyl-[acyl-carrier protein] <=> trans-Dodec-2-enoyl-[acp]. (3R)-3-Hydroxydodecanoyl-[acyl-carrier protein] <=> trans-Dodec-2-enoyl-[acp] + H2O (R04965, EC 4.2.1.59). Catalysed by 3-hydroxyacyl-[acyl-carrier protein] dehydratase / trans-2-decenoyl-[acyl-carrier protein] isomerase: fabA; 3-hydroxyacyl-[acyl-carrier-protein] dehydratase: fabZ.
20) trans-Dodec-2-enoyl-[acp] <=> Dodecanoyl-[acyl-carrier protein]. Dodecanoyl-[acyl-carrier protein] + NAD+ <=> trans-Dodec-2-enoyl-[acp] + NADH + H+ (R04724, EC 1.3.1.9). Catalysed by enoyl-[acyl-carrier protein] reductase I: fabI; enoyl-[acyl-carrier protein] reductase / trans-2-enoyl-CoA reductase (NAD+): NCTC12125_03625. Alternatively: Dodecanoyl-[acyl-carrier protein] + NADP+ <=> trans-Dodec-2-enoyl-[acp] + NADPH + H+ (R04725, EC 1.3.1.10). Catalysed by enoyl-[acyl-carrier protein] reductase I: fabI.
21) Dodecanoyl-[acyl-carrier protein] + Malonyl-[acyl-carrier protein] => 3-Oxotetradecanoyl-[acp]. Dodecanoyl-[acyl-carrier protein] + Malonyl-[acyl-carrier protein] <=> 3-Oxotetradecanoyl-[acp] + CO2 + Acyl-carrier protein (R04726, EC 2.3.1.179, 2.3.1.41). Catalysed by 3-oxoacyl-[acyl-carrier-protein] synthase I: fabB, NCTC12125_01961; 3-oxoacyl-[acyl-carrier-protein] synthase II: fabF_4, fabF_1.
22) 3-Oxotetradecanoyl-[acp] <=> (3R)-3-Hydroxytetradecanoyl-[acyl-carrier protein]. (3R)-3-Hydroxytetradecanoyl-[acyl-carrier protein] + NADP+ <=> 3-Oxotetradecanoyl-[acp] + NADPH + H+ (R04566, EC 1.1.1.100). Catalysed by 3-oxoacyl-[acyl-carrier protein] reductase: fabG_5, fabG_1, fabG_4.
23) (3R)-3-Hydroxytetradecanoyl-[acyl-carrier protein] <=> trans-Tetradec-2-enoyl-[acp]. (3R)-3-Hydroxytetradecanoyl-[acyl-carrier protein] <=> trans-Tetradec-2-enoyl-[acp] + H2O (R04568, EC 4.2.1.59). Catalysed by 3-hydroxyacyl-[acyl-carrier protein] dehydratase / trans-2-decenoyl-[acyl-carrier protein] isomerase: fabA; 3-hydroxyacyl-[acyl-carrier-protein] dehydratase: fabZ.
24) trans-Tetradec-2-enoyl-[acp] <=> Tetradecanoyl-[acp]. Tetradecanoyl-[acp] + NAD+ <=> trans-Tetradec-2-enoyl-[acp] + NADH + H+ (R04966, EC 1.3.1.9). Catalysed by enoyl-[acyl-carrier protein] reductase I: fabI; enoyl-[acyl-carrier protein] reductase / trans-2-enoyl-CoA reductase (NAD+): NCTC12125_03625. Alternatively: Tetradecanoyl-[acp] + NADP+ <=> trans-Tetradec-2-enoyl-[acp] + NADPH + H+ (R04967, EC 1.3.1.10). Catalysed by enoyl-[acyl-carrier protein] reductase I: fabI.
25) Tetradecanoyl-[acp] + Malonyl-[acyl-carrier protein] => 3-Oxohexadecanoyl-[acp]. Tetradecanoyl-[acp] + Malonyl-[acyl-carrier protein] <=> 3-Oxohexadecanoyl-[acp] + CO2 + Acyl-carrier protein (R04968, EC 2.3.1.179, 2.3.1.41). Catalysed by 3-oxoacyl-[acyl-carrier-protein] synthase I: fabB, NCTC12125_01961; 3-oxoacyl-[acyl-carrier-protein] synthase II: fabF_4, fabF_1.
26) 3-Oxohexadecanoyl-[acp] <=> (3R)-3-Hydroxypalmitoyl-[acyl-carrier protein]. (3R)-3-Hydroxypalmitoyl-[acyl-carrier protein] + NADP+ <=> 3-Oxohexadecanoyl-[acp] + NADPH + H+ (R04543, EC 1.1.1.100). Catalysed by 3-oxoacyl-[acyl-carrier protein] reductase: fabG_5, fabG_1, fabG_4.
27) (3R)-3-Hydroxypalmitoyl-[acyl-carrier protein] <=> trans-Hexadec-2-enoyl-[acp]. (3R)-3-Hydroxypalmitoyl-[acyl-carrier protein] <=> trans-Hexadec-2-enoyl-[acp] + H2O (R04544, EC 4.2.1.59). Catalysed by 3-hydroxyacyl-[acyl-carrier protein] dehydratase / trans-2-decenoyl-[acyl-carrier protein] isomerase: fabA; 3-hydroxyacyl-[acyl-carrier-protein] dehydratase: fabZ.
28) trans-Hexadec-2-enoyl-[acp] <=> Hexadecanoyl-[acp]. Hexadecanoyl-[acp] + NAD+ <=> trans-Hexadec-2-enoyl-[acp] + NADH + H+ (R04969, EC 1.3.1.9). Catalysed by enoyl-[acyl-carrier protein] reductase I: fabI; enoyl-[acyl-carrier protein] reductase / trans-2-enoyl-CoA reductase (NAD+): NCTC12125_03625. Alternatively: Hexadecanoyl-[acp] + NADP+ <=> trans-Hexadec-2-enoyl-[acp] + NADPH + H+ (R04970, EC 1.3.1.10). Catalysed by enoyl-[acyl-carrier protein] reductase I: fabI.

[Fatty acid biosynthesis, initiation (module M00082, complete in this genome)]
1) Acetyl-CoA <=> Malonyl-CoA. ATP + Acetyl-CoA + HCO3- <=> ADP + Orthophosphate + Malonyl-CoA (R00742, EC 6.4.1.2). Catalysed by acetyl-CoA carboxylase, biotin carboxylase subunit: accC_1 (NCTC12125_04374); acetyl-CoA carboxylase carboxyl transferase subunit alpha: accA (NCTC12125_02839); acetyl-CoA carboxylase carboxyl transferase subunit beta: accD_1 (NCTC12125_00357); acetyl-CoA carboxylase biotin carboxyl carrier protein: accB (NCTC12125_04376).
2) Malonyl-CoA => Malonyl-[acyl-carrier protein]. Malonyl-CoA + Acyl-carrier protein <=> CoA + Malonyl-[acyl-carrier protein] (R01626, EC 2.3.1.39). Catalysed by [acyl-carrier-protein] S-malonyltransferase: fabD_1 (NCTC12125_01803).
3) From the substrate of step 1: Acetyl-CoA => Acetyl-[acyl-carrier protein]. Reaction R01624. No gene is listed for this step.
4) Acetyl-[acyl-carrier protein] + Malonyl-[acyl-carrier protein] => Acetoacetyl-[acp]. Reaction R04355 (fabB, NCTC12125_01961, fabF_4, fabF_1), as in step 1 of module M00083.
- Alternative to steps 3-4: Acetyl-CoA + Malonyl-[acyl-carrier protein] => Acetoacetyl-[acp]. Acetyl-CoA + Malonyl-[acyl-carrier protein] <=> Acetoacetyl-[acp] + CoA + CO2 (R10707, EC 2.3.1.180). Catalysed by 3-oxoacyl-[acyl-carrier-protein] synthase III: fabH (NCTC12125_01804).

[Further reactions]
- Acyl-[acyl-carrier protein] + Malonyl-[acyl-carrier protein] => 3-Oxoacyl-[acyl-carrier protein]. Acyl-[acyl-carrier protein] + Malonyl-[acyl-carrier protein] <=> 3-Oxoacyl-[acyl-carrier protein] + CO2 + Acyl-carrier protein (R02768, EC 2.3.1.179, 2.3.1.41). Catalysed by 3-oxoacyl-[acyl-carrier-protein] synthase I: fabB, NCTC12125_01961; 3-oxoacyl-[acyl-carrier-protein] synthase II: fabF_4, fabF_1.
- 3-Oxoacyl-[acyl-carrier protein] <=> (3R)-3-Hydroxyacyl-[acyl-carrier protein]. (3R)-3-Hydroxyacyl-[acyl-carrier protein] + NADP+ <=> 3-Oxoacyl-[acyl-carrier protein] + NADPH + H+ (R02767, EC 1.1.1.100). Catalysed by 3-oxoacyl-[acyl-carrier protein] reductase: fabG_5, fabG_1, fabG_4.
- (3R)-3-Hydroxyacyl-[acyl-carrier protein] <=> trans-2,3-Dehydroacyl-[acyl-carrier protein]. (3R)-3-Hydroxyacyl-[acyl-carrier protein] <=> trans-2,3-Dehydroacyl-[acyl-carrier protein] + H2O (R10208, EC 4.2.1.59). Catalysed by 3-hydroxyacyl-[acyl-carrier protein] dehydratase / trans-2-decenoyl-[acyl-carrier protein] isomerase: fabA; 3-hydroxyacyl-[acyl-carrier-protein] dehydratase: fabZ.
- trans-2,3-Dehydroacyl-[acyl-carrier protein] <=> Acyl-[acyl-carrier protein]. Acyl-[acyl-carrier protein] + NAD+ <=> trans-2,3-Dehydroacyl-[acyl-carrier protein] + NADH + H+ (R01403, EC 1.3.1.9). Catalysed by enoyl-[acyl-carrier protein] reductase I: fabI; enoyl-[acyl-carrier protein] reductase / trans-2-enoyl-CoA reductase (NAD+): NCTC12125_03625.
- trans-2,3-Dehydroacyl-[acyl-carrier protein] <=> Acyl-[acyl-carrier protein]. Acyl-[acyl-carrier protein] + NADP+ <=> trans-2,3-Dehydroacyl-[acyl-carrier protein] + NADPH + H+ (R01404, EC 1.3.1.10). Catalysed by enoyl-[acyl-carrier protein] reductase I: fabI.
- Hexadecanoyl-[acp] + Malonyl-[acyl-carrier protein] => 3-Oxostearoyl-[acp]. Hexadecanoyl-[acp] + Malonyl-[acyl-carrier protein] <=> 3-Oxostearoyl-[acp] + Acyl-carrier protein + CO2 (R07762, EC 2.3.1.179, 2.3.1.41). Catalysed by 3-oxoacyl-[acyl-carrier-protein] synthase I: fabB, NCTC12125_01961; 3-oxoacyl-[acyl-carrier-protein] synthase II: fabF_4, fabF_1.
- 3-Oxostearoyl-[acp] <=> (3R)-3-Hydroxyoctadecanoyl-[acyl-carrier protein]. 3-Oxostearoyl-[acp] + NADPH + H+ <=> (3R)-3-Hydroxyoctadecanoyl-[acyl-carrier protein] + NADP+ (R07763, EC 1.1.1.100). Catalysed by 3-oxoacyl-[acyl-carrier protein] reductase: fabG_5, fabG_1, fabG_4.
- (3R)-3-Hydroxyoctadecanoyl-[acyl-carrier protein] <=> (2E)-Octadecenoyl-[acp]. (3R)-3-Hydroxyoctadecanoyl-[acyl-carrier protein] <=> (2E)-Octadecenoyl-[acp] + H2O (R07764, EC 2.3.1.-, 4.2.1.-). Catalysed by 3-hydroxyacyl-[acyl-carrier-protein] dehydratase: fabZ.
- (2E)-Octadecenoyl-[acp] <=> Octadecanoyl-[acyl-carrier protein]. (2E)-Octadecenoyl-[acp] + NADH + H+ <=> Octadecanoyl-[acyl-carrier protein] + NAD+ (R07765, EC 1.3.1.9). Catalysed by enoyl-[acyl-carrier protein] reductase I: fabI.
- trans-Dec-2-enoyl-[acp] <=> cis-Dec-3-enoyl-[acp] (R07639, EC 5.3.3.14). Catalysed by 3-hydroxyacyl-[acyl-carrier protein] dehydratase / trans-2-decenoyl-[acyl-carrier protein] isomerase: fabA.

[Other genes on the map]
- NCTC12125_01949: acyl carrier protein [K02078]
- acpP (NCTC12125_01801): Fatty acid synthase acyl carrier protein [K02078]

[Modules complete in this genome]
- Fatty acid biosynthesis, initiation (M00082)
- Fatty acid biosynthesis, elongation (M00083)
